EMBL GEMs Kosmotoga olearia TBF 19 5 1: Glycerophospholipid metabolism
Organism: Kosmotoga olearia TBF 19 5 1
59 reactions and 12 genes.
The model file names no subsystems; reactions are grouped by the subsystem or pathway that their identifiers have in BiGG, VMH, KEGG or MetaCyc, so a group may be only a fragment of its pathway.

1. Acyl-(acyl carrier protein):phosphate acyltransferase (C12:0)
   Dodecanoyl-ACP (n-C12:0ACP) + H+ + Phosphate → Acyl carrier protein + Dodecanoly-phosphate (n-C12:0)  (cytosol)
   Genes: WP_041288715.1

2. Acylphosphatase (C12:0)
   Dodecanoly-phosphate (n-C12:0) + H2O → Dodecanoate (n-C12:0) + 2 H+ + Phosphate  (cytosol)

3. 2-acyl-glycerophospho-ethanolamine acyltransferase (n-C12:0)
   2-Acyl-sn-glycero-3-phosphoethanolamine (n-C12:0) + ATP + Dodecanoate (n-C12:0) → AMP + Phosphatidylethanolamine (didodecanoyl, n-C12:0) + Diphosphate  (cytosol)
   Genes: WP_012745011.1

4. Acyl-(acyl carrier protein):phosphate acyltransferase (C14:0)
   H+ + Myristoyl-ACP (n-C14:0ACP) + Phosphate → Acyl carrier protein + Tetradecanoyl-phosphate (n-C14:0)  (cytosol)
   Genes: WP_041288715.1

5. Acylphosphatase (C14:0)
   H2O + Tetradecanoyl-phosphate (n-C14:0) → 2 H+ + Phosphate + Tetradecanoate (n-C14:0)  (cytosol)

6. 2-acyl-glycerophospho-ethanolamine acyltransferase (n-C14:0)
   2-Acyl-sn-glycero-3-phosphoethanolamine (n-C14:0) + ATP + Tetradecanoate (n-C14:0) → AMP + Phosphatidylethanolamine (ditetradecanoyl, n-C14:0) + Diphosphate  (cytosol)
   Genes: WP_012745011.1

7. Acyl-(acyl carrier protein):phosphate acyltransferase (C14:1)
   H+ + Phosphate + Cis-tetradec-7-enoyl-[acyl-carrier protein] (n-C14:1) → Acyl carrier protein + Tetradecanoyl-phosphate (n-C14:1)  (cytosol)
   Genes: WP_041288715.1

8. Acylphosphatase (C14:1)
   H2O + Tetradecanoyl-phosphate (n-C14:1) → 2 H+ + Phosphate + Tetradecenoate (n-C14:1)  (cytosol)

9. 2-acyl-glycerophospho-ethanolamine acyltransferase (n-C14:1)
   2-Acyl-sn-glycero-3-phosphoethanolamine (n-C14:1) + ATP + Tetradecenoate (n-C14:1) → AMP + Phosphatidylethanolamine (ditetradec-7-enoyl, n-C14:1) + Diphosphate  (cytosol)
   Genes: WP_012745011.1

10. Acyl-(acyl carrier protein):phosphate acyltransferase (C16:0)
   H+ + Palmitoyl-ACP (n-C16:0ACP) + Phosphate → Acyl carrier protein + Hexadecanoyl-phosphate (n-C16:0)  (cytosol)
   Genes: WP_041288715.1

11. Acyl-phosphate:glycerol-3-phosphate acyltransferase (C16:0)
   Glycerol 3-phosphate + Hexadecanoyl-phosphate (n-C16:0) → 1-hexadecanoyl-sn-glycerol 3-phosphate + H+ + Phosphate  (cytosol)
   Genes: WP_012744728.1

12. 1-hexadecanoyl-sn-glycerol 3-phosphate O-acyltransferase (n-C16:0), EC 2.3.1.51
   1-hexadecanoyl-sn-glycerol 3-phosphate + Palmitoyl-ACP (n-C16:0ACP) → Acyl carrier protein + 1,2-dihexadecanoyl-sn-glycerol 3-phosphate  (cytosol)
   Genes: WP_015868782.1

13. CDP-diacylglycerol synthetase (n-C16:0), EC 2.7.7.41
   CTP + H+ + 1,2-dihexadecanoyl-sn-glycerol 3-phosphate → CDP-1,2-dihexadecanoylglycerol + Diphosphate  (cytosol)
   Genes: WP_015868942.1 or WP_082853884.1

14. CDPPT160
   CDP-1,2-dihexadecanoylglycerol + Myo-Inositol → CMP + H+ + Phosphatidyl 1D myo inositol  (cytosol)

15. Phosphatidylglycerol synthase (n-C16:0), EC 2.7.8.5
   CDP-1,2-dihexadecanoylglycerol + Glycerol 3-phosphate → CMP + H+ + Phosphatidylglycerophosphate (dihexadecanoyl, n-C16:0)  (cytosol)
   Genes: WP_015868897.1

16. Phosphatidylserine syntase (n-C16:0), EC 2.7.8.8
   CDP-1,2-dihexadecanoylglycerol + L-Serine → CMP + H+ + Phosphatidylserine (dihexadecanoyl, n-C16:0)  (cytosol)

17. Phosphatidylserine decarboxylase (n-C16:0), EC 4.1.1.65
   H+ + Phosphatidylserine (dihexadecanoyl, n-C16:0) → CO2 + Phosphatidylethanolamine (dihexadecanoyl, n-C16:0)  (cytosol)

18. Acyl-(acyl carrier protein):phosphate acyltransferase (C16:1)
   H+ + Cis-hexadec-9-enoyl-[acyl-carrier protein] (n-C16:1) + Phosphate → Acyl carrier protein + Hexadecanoyl-phosphate (n-C16:1)  (cytosol)
   Genes: WP_041288715.1

19. Acylphosphatase (C16:1)
   H2O + Hexadecanoyl-phosphate (n-C16:1) → 2 H+ + Hexadecenoate (n-C16:1) + Phosphate  (cytosol)

20. 2-acyl-glycerophospho-ethanolamine acyltransferase (n-C16:1)
   2-Acyl-sn-glycero-3-phosphoethanolamine (n-C16:1) + ATP + Hexadecenoate (n-C16:1) → AMP + Phosphatidylethanolamine (dihexadec-9enoyl, n-C16:1) + Diphosphate  (cytosol)
   Genes: WP_012745011.1

21. Acyl-(acyl carrier protein):phosphate acyltransferase (C18:0)
   H+ + Octadecanoyl-ACP (n-C18:0ACP) + Phosphate → Acyl carrier protein + Octadecanoyl-phosphate (n-C18:0)  (cytosol)
   Genes: WP_041288715.1

22. Acyl-phosphate:glycerol-3-phosphate acyltransferase (C18:0)
   Glycerol 3-phosphate + Octadecanoyl-phosphate (n-C18:0) → 1-octadecanoyl-sn-glycerol 3-phosphate + H+ + Phosphate  (cytosol)
   Genes: WP_012744728.1

23. 1-octadecanoyl-sn-glycerol 3-phosphate O-acyltransferase (n-C18:0), EC 2.3.1.51
   1-octadecanoyl-sn-glycerol 3-phosphate + Octadecanoyl-ACP (n-C18:0ACP) → Acyl carrier protein + 1,2-dioctadecanoyl-sn-glycerol 3-phosphate  (cytosol)

24. CDP-diacylglycerol synthetase (n-C18:0), EC 2.7.7.41
   CTP + H+ + 1,2-dioctadecanoyl-sn-glycerol 3-phosphate → CDP-1,2-dioctadecanoylglycerol + Diphosphate  (cytosol)
   Genes: WP_082853884.1

25. Phosphatidylserine syntase (n-C18:0), EC 2.7.8.8
   CDP-1,2-dioctadecanoylglycerol + L-Serine → CMP + H+ + Phosphatidylserine (dioctadecanoyl, n-C18:0)  (cytosol)

26. Phosphatidylserine decarboxylase (n-C18:0), EC 4.1.1.65
   H+ + Phosphatidylserine (dioctadecanoyl, n-C18:0) → CO2 + Phosphatidylethanolamine (dioctadecanoyl, n-C18:0)  (cytosol)

27. Acyl-(acyl carrier protein):phosphate acyltransferase (C18:1)
   H+ + Cis-octadec-11-enoyl-[acyl-carrier protein] (n-C18:1) + Phosphate → Acyl carrier protein + Octadecanoyl-phosphate (n-C18:1)  (cytosol)
   Genes: WP_041288715.1

28. Acyl-phosphate:glycerol-3-phosphate acyltransferase (C18:1)
   Glycerol 3-phosphate + Octadecanoyl-phosphate (n-C18:1) → 1-octadec-11-enoyl-sn-glycerol 3-phosphate + H+ + Phosphate  (cytosol)
   Genes: WP_012744728.1

29. 1-octadec-7-enoyl-sn-glycerol 3-phosphate O-acyltransferase (n-C18:1), EC 2.3.1.51
   1-octadec-11-enoyl-sn-glycerol 3-phosphate + Cis-octadec-11-enoyl-[acyl-carrier protein] (n-C18:1) → Acyl carrier protein + 1,2-dioctadec-11-enoyl-sn-glycerol 3-phosphate  (cytosol)

30. CDP-diacylglycerol synthetase (n-C18:1), EC 2.7.7.41
   CTP + H+ + 1,2-dioctadec-11-enoyl-sn-glycerol 3-phosphate → CDP-1,2-dioctadec-11-enoylglycerol + Diphosphate  (cytosol)
   Genes: WP_082853884.1

31. Phosphatidylserine syntase (n-C18:1), EC 2.7.8.8
   CDP-1,2-dioctadec-11-enoylglycerol + L-Serine → CMP + H+ + Phosphatidylserine (dioctadec-11-enoyl, n-C18:1)  (cytosol)

32. Phosphatidylserine decarboxylase (n-C18:1), EC 4.1.1.65
   H+ + Phosphatidylserine (dioctadec-11-enoyl, n-C18:1) → CO2 + Phosphatidylethanolamine (dioctadec-11-enoyl, n-C18:1)  (cytosol)

33. Diacylglycerol kinase (n-C16:0), EC 2.7.1.107
   1,2-Diacyl-sn-glycerol (dihexadecanoyl, n-C16:0) + ATP → ADP + H+ + 1,2-dihexadecanoyl-sn-glycerol 3-phosphate  (cytosol)
   Genes: WP_012744830.1

34. Diacylglycerol kinase (n-C18:0)
   1,2-Diacyl-sn-glycerol (dioctadecanoyl, n-C18:0) + ATP → ADP + H+ + 1,2-dioctadecanoyl-sn-glycerol 3-phosphate  (cytosol)
   Genes: WP_012744830.1

35. Lysophospholipase L2 (2-acylglycerophosphoethanolamine, n-C16:0), EC 3.1.1.5
   2-Acyl-sn-glycero-3-phosphoethanolamine (n-C16:0) + H2O → Sn-Glycero-3-phosphoethanolamine + H+ + Hexadecanoate (n-C16:0)  (cytosol)
   Genes: WP_015869418.1

36. Glycerophosphodiester phosphodiesterase (Glycerophosphoethanolamine), EC 3.1.4.46
   Sn-Glycero-3-phosphoethanolamine + H2O → Ethanolamine + Glycerol 3-phosphate + H+  (cytosol)
   Genes: WP_015868378.1

37. Glycerol-3-phosphate dehydrogenase (NAD), EC 1.1.1.94
   Glycerol 3-phosphate + NAD+ ⇌ Dihydroxyacetone phosphate + H+ + NADH  (cytosol)
   Genes: WP_012744519.1 or WP_012744673.1

38. 2-acyl-glycerophospho-ethanolamine acyltransferase (n-C16:0), EC 2.3.1.40
   2-Acyl-sn-glycero-3-phosphoethanolamine (n-C16:0) + ATP + Hexadecanoate (n-C16:0) → AMP + Phosphatidylethanolamine (dihexadecanoyl, n-C16:0) + Diphosphate  (cytosol)
   Genes: WP_012745011.1

39. 2-acyl-glycerophospho-glycerol acyltransferase (n-C16:0)
   2-Acyl-sn-glycero-3-phosphoglycerol (n-C16:0) + ATP + Hexadecanoate (n-C16:0) → AMP + Phosphatidylglycerol (dihexadecanoyl, n-C16:0) + Diphosphate  (cytosol)
   Genes: WP_012745011.1

40. Lysophospholipase L2 (2-acylglycerophosphoethanolamine, n-C18:0), EC 3.1.1.5
   2-Acyl-sn-glycero-3-phosphoethanolamine (n-C18:0) + H2O → Sn-Glycero-3-phosphoethanolamine + H+ + Octadecanoate (n-C18:0)  (cytosol)
   Genes: WP_015869418.1

41. 2-acyl-glycerophospho-ethanolamine acyltransferase (n-C18:0), EC 2.3.1.40
   2-Acyl-sn-glycero-3-phosphoethanolamine (n-C18:0) + ATP + Octadecanoate (n-C18:0) → AMP + Phosphatidylethanolamine (dioctadecanoyl, n-C18:0) + Diphosphate  (cytosol)
   Genes: WP_012745011.1

42. 2-acyl-glycerophospho-glycerol acyltransferase (n-C18:0)
   2-Acyl-sn-glycero-3-phosphoglycerol (n-C18:0) + ATP + Octadecanoate (n-C18:0) → AMP + Phosphatidylglycerol (dioctadecanoyl, n-C18:0) + Diphosphate  (cytosol)
   Genes: WP_012745011.1

43. Lysophospholipase L2 (2-acylglycerophosphoethanolamine, n-C18:1)
   2-Acyl-sn-glycero-3-phosphoethanolamine (n-C18:1) + H2O → Sn-Glycero-3-phosphoethanolamine + H+ + Octadecenoate (n-C18:1)  (cytosol)

44. Phosphatidate phosphatase (periplasmic, n-C18:0)
   H2O + 1,2-dioctadecanoyl-sn-glycerol 3-phosphate → 1,2-Diacyl-sn-glycerol (dioctadecanoyl, n-C18:0) + Phosphate  (periplasm)

45. Phosphatidylglycerol phosphate phosphatase (periplasm, n-C16:0), EC 3.1.3.27
   H2O + Phosphatidylglycerophosphate (dihexadecanoyl, n-C16:0) → Phosphatidylglycerol (dihexadecanoyl, n-C16:0) + Phosphate  (periplasm)

46. Cardiolipin synthase (periplasmic, n-C16:0)
   2 Phosphatidylglycerol (dihexadecanoyl, n-C16:0) ⇌ Cardiolipin (tetrahexadecanoyl, n-C16:0) + Glycerol  (periplasm)

47. Cardiolipin hydrolase (periplasm, n-C16:0)
   Cardiolipin (tetrahexadecanoyl, n-C16:0) + H2O → H+ + 1,2-dihexadecanoyl-sn-glycerol 3-phosphate + Phosphatidylglycerol (dihexadecanoyl, n-C16:0)  (periplasm)

48. Phosphatidate phosphatase (periplasmic, n-C16:0), EC 3.1.3.4
   H2O + 1,2-dihexadecanoyl-sn-glycerol 3-phosphate → 1,2-Diacyl-sn-glycerol (dihexadecanoyl, n-C16:0) + Phosphate  (periplasm)

49. Phospholipase A1 (phosphatidylglycerol, n-C16:0) (periplasm)
   H2O + Phosphatidylglycerol (dihexadecanoyl, n-C16:0) → 2-Acyl-sn-glycero-3-phosphoglycerol (n-C16:0) + H+ + Hexadecanoate (n-C16:0)  (periplasm)

50. Phospholipase A1 (phosphatidylethanolamine, n-C12:0) (periplasm)
   H2O + Phosphatidylethanolamine (didodecanoyl, n-C12:0) → 2-Acyl-sn-glycero-3-phosphoethanolamine (n-C12:0) + Dodecanoate (n-C12:0) + H+  (periplasm)

51. Phospholipase A1 (phosphatidylethanolamine, n-C14:0) (periplasm)
   H2O + Phosphatidylethanolamine (ditetradecanoyl, n-C14:0) → 2-Acyl-sn-glycero-3-phosphoethanolamine (n-C14:0) + H+ + Tetradecanoate (n-C14:0)  (periplasm)

52. Phospholipase A1 (phosphatidylethanolamine, n-C14:1) (periplasm)
   H2O + Phosphatidylethanolamine (ditetradec-7-enoyl, n-C14:1) → 2-Acyl-sn-glycero-3-phosphoethanolamine (n-C14:1) + H+ + Tetradecenoate (n-C14:1)  (periplasm)

53. Phospholipase A1 (phosphatidylethanolamine, n-C16:0) (periplasm), EC 3.1.1.32
   H2O + Phosphatidylethanolamine (dihexadecanoyl, n-C16:0) → 2-Acyl-sn-glycero-3-phosphoethanolamine (n-C16:0) + H+ + Hexadecanoate (n-C16:0)  (periplasm)

54. Phospholipase A1 (phosphatidylethanolamine, n-C16:1) (periplasm)
   H2O + Phosphatidylethanolamine (dihexadec-9enoyl, n-C16:1) → 2-Acyl-sn-glycero-3-phosphoethanolamine (n-C16:1) + H+ + Hexadecenoate (n-C16:1)  (periplasm)

55. Phospholipase A1 (phosphatidylethanolamine, n-C18:0) (periplasm), EC 3.1.1.32
   H2O + Phosphatidylethanolamine (dioctadecanoyl, n-C18:0) → 2-Acyl-sn-glycero-3-phosphoethanolamine (n-C18:0) + H+ + Octadecanoate (n-C18:0)  (periplasm)

56. Phospholipase A1 (phosphatidylethanolamine, n-C18:1) (periplasm)
   H2O + Phosphatidylethanolamine (dioctadec-11-enoyl, n-C18:1) → 2-Acyl-sn-glycero-3-phosphoethanolamine (n-C18:1) + H+ + Octadecenoate (n-C18:1)  (periplasm)

57. Phospholipase A1 (phosphatidylglycerol, n-C18:0) (periplasm)
   H2O + Phosphatidylglycerol (dioctadecanoyl, n-C18:0) → 2-Acyl-sn-glycero-3-phosphoglycerol (n-C18:0) + H+ + Octadecanoate (n-C18:0)  (periplasm)

58. Diacylglycerol kinase (n-C16:1)
   1,2-Diacyl-sn-glycerol (dihexadec-9-enoyl, n-C16:1) + ATP → ADP + H+ + 1,2-dihexadec-9-enoyl-sn-glycerol 3-phosphate  (cytosol)
   Genes: WP_012744830.1

59. Phosphatidate phosphatase (n-C16:1)
   H2O + 1,2-dihexadec-9-enoyl-sn-glycerol 3-phosphate → 1,2-Diacyl-sn-glycerol (dihexadec-9-enoyl, n-C16:1) + Phosphate  (cytosol)

Genes: WP_012745011.1, WP_041288715.1, WP_015868782.1, WP_012744728.1, WP_012744830.1, WP_015868942.1, WP_082853884.1, WP_012744519.1, WP_012744673.1, WP_015868378.1, WP_015869418.1, WP_015868897.1